Pentose phosphate pathway in Myxococcus xanthus DK 1622

Genome GCF_000012685.1 (Myxococcota); 8 of 8 orthologous groups present.

- Zwf, Glucose-6-phosphate dehydrogenase (COG0364; EC 1.1.1.49): MXAN_RS04585 (WP_011551074.1, 514 aa)
- Pgl, 6-phosphogluconolactonase (COG0363; EC 3.1.1.31): MXAN_RS04580 (WP_011551073.1, 223 aa), MXAN_RS30860 (WP_011556303.1, 242 aa)
- Gnd, 6-phosphogluconate dehydrogenase (COG0362; EC 1.1.1.44): MXAN_RS04575 (WP_011551072.1, 474 aa)
- Rpe, Ribulose-5-phosphate 3-epimerase (COG0036; EC 5.1.3.1): MXAN_RS30505 (WP_011556230.1, 219 aa)
- RpiA, Ribose 5-phosphate isomerase A (COG0120; EC 5.3.1.6): MXAN_RS26615 (WP_011555447.1, 236 aa)
- RpiB, Ribose 5-phosphate isomerase B (COG0698; EC 5.3.1.6): MXAN_RS23165 (WP_011554754.1, 147 aa)
- TktA, Transketolase (COG0021; EC 2.2.1.1): MXAN_RS35610 (WP_011557271.1, 687 aa)
- TalB, Transaldolase (COG0176; EC 2.2.1.2): MXAN_RS28715 (WP_011555873.1, 223 aa)
